Pathway: D-Amino acid metabolism - Atrimonas thermophila
KEGG pathway atho00470
Organism: Atrimonas thermophila (Prokaryotes > Bacteria > Atribacterota > Atrimonas)
Genes are placed on KEGG's reference pathway by orthology. The organism may not use every step.
Class: Metabolism > Metabolism of other amino acids

Reactions:
  L-Alanine <=> D-Alanine (R00401, EC 5.1.1.1). Catalysed by alanine racemase: alr (M15_08100).
  D-Alanine => D-Alanyl-D-alanine. ATP + 2 D-Alanine <=> ADP + Orthophosphate + D-Alanyl-D-alanine (R01150, EC 6.3.2.4). Catalysed by D-alanine-D-alanine ligase: ddl (M15_03480), M15_21400.
  D-Glutamine => D-Glutamate. D-Glutamine + H2O <=> D-Glutamate + Ammonia (R01579, EC 3.5.1.2). Catalysed by phosphoribosylformylglycinamidine synthase subunit PurQ / glutaminase: purQ (M15_15860).
  D-Glutamate => UDP-N-acetylmuramoyl-L-alanyl-D-glutamate. ATP + UDP-N-acetylmuramoyl-L-alanine + D-Glutamate <=> ADP + Orthophosphate + UDP-N-acetylmuramoyl-L-alanyl-D-glutamate (R02783, EC 6.3.2.9). Catalysed by UDP-N-acetylmuramoylalanine--D-glutamate ligase: murD (M15_08830).
  L-Glutamate <=> D-Glutamate (R00260, EC 5.1.1.3). Catalysed by glutamate racemase: racE (M15_11810).
  L-Ornithine <=> D-Ornithine (R00672, EC 5.1.1.12). Catalysed by ornithine racemase: orr (M15_08160).
  LL-2,6-Diaminoheptanedioate <=> meso-2,6-Diaminoheptanedioate (R02735, EC 5.1.1.7). Catalysed by diaminopimelate epimerase: dapF (M15_11960).
  meso-2,6-Diaminoheptanedioate => L-Lysine. meso-2,6-Diaminoheptanedioate <=> L-Lysine + CO2 (R00451, EC 4.1.1.20). Catalysed by diaminopimelate decarboxylase: lysA (M15_11980).

Compounds on the reference map, across all species:
Pyruvate; L-Glutamate; 2-Oxoglutarate; Oxaloacetate; Glycine; L-Alanine; L-Lysine; L-Aspartate; L-Arginine; L-Glutamine; L-Serine; L-Methionine; L-Ornithine; L-Phenylalanine; Acetaldehyde; L-Cysteine; D-Alanine; Putrescine; L-Histidine; L-Proline; Phenylpyruvate; L-Threonine; D-Glutamate; D-Aspartate; 5-Aminopentanoate; 2,5-Dioxopentanoate; D-Ornithine; N-Acetyl-L-glutamate; LL-2,6-Diaminoheptanedioate; meso-2,6-Diaminoheptanedioate; UDP-N-acetylmuramoyl-L-alanyl-D-glutamate; D-Lysine; D-Serine; D-Proline; D-Arginine; D-Cysteine; D-Glutamine; D-Threonine; D-Methionine; D-Alanyl-D-alanine; 5-Amino-2-oxopentanoic acid; Hydroxyproline; 4-Methylthio-2-oxobutanoic acid; Bacitracin; Cadaverine; D-Lombricine; 5-Oxo-D-proline; D-Phenylalanine; N-Phospho-D-lombricine; 6-Amino-2-oxohexanoate; 2-Amino-4-oxopentanoic acid; cis-4-Hydroxy-D-proline; 1-Pyrroline-2-carboxylate; 5-Guanidino-2-oxopentanoate; 5-D-Glutamyl-D-glutamyl-peptide; (2R,4S)-2,4-Diaminopentanoate; O-D-Alanyl-poly(ribitol phosphate); 1-Pyrroline-4-hydroxy-2-carboxylate; D-Alanyl-alanyl-poly(glycerolphosphate); (2R,5S)-2,5-Diaminohexanoate; N-Acetyl-D-phenylalanine; 2-Amino-5-oxohexanoate; Linatine; 2-Oxo-4-hydroxy-5-aminovalerate; Pyrrole-2-carboxylate; D-Histidine; Staphylopine; (2S)-2-Amino-4-{[(1R)-1-carboxy-2-(1H-imidazol-4-yl)ethyl]amino}butanoate; N-Acetyl-D-glutamate

Related pathways:
  Glycolysis / Gluconeogenesis; Citrate cycle (TCA cycle); Alanine, aspartate and glutamate metabolism; Glycine, serine and threonine metabolism; Cysteine and methionine metabolism; Lysine biosynthesis; Lysine degradation; Arginine and proline metabolism; Histidine metabolism; Phenylalanine metabolism; Peptidoglycan biosynthesis; Pyruvate metabolism
